D-galactose 6-phosphate degradation in Staphylococcus pragensis

Class: Carbohydrate metabolism. Proteins placed by automatic annotation (unreviewed entries).

Sub-pathway: D-tagatose 6-phosphate from D-galactose 6-phosphate
Step 1 of 1: galactose-6-phosphate isomerase (EC 5.3.1.26). Genes: lacB (E2558_07520, A0A4Z1BPM1), lacA (E2558_07515, A0A4Z1BRT3)
  aldehydo-D-galactose 6-phosphate = keto-D-tagatose 6-phosphate [RHEA:13033]
